Organism: Mangrovibacterium diazotrophicum. Proteins placed by automatic annotation (unreviewed entries).

Sub-pathway: FAD from FMN
Step 1 of 1: FAD synthase (EC 2.7.7.2); riboflavin kinase (EC 2.7.1.26). Genes: BC643_2080 (A0A419W8D8)
  FMN + ATP + H(+) = FAD + diphosphate [RHEA:17237]
  riboflavin + ATP = FMN + ADP + H(+) [RHEA:14357]

Pathway: FAD biosynthesis (cofactor biosynthesis) in Mangrovibacterium diazotrophicum.
